Organism: Zea mays P39
Source: MaizeGDB_E2P2_P39 E2P2 pathway table (computationally predicted pathway/genome database)

Reactions in order:
1. ATP + UTP + L-glutamine + H2O => 2 H+ + ADP + phosphate + CTP + L-glutamate (EC 6.3.4.2)
   enzyme: CTP synthase (glutamine hydrolyzing), encoded by Zm00040ab122930, Zm00040ab146920, Zm00040ab168490, Zm00040ab172650, Zm00040ab306580, Zm00040ab315520, Zm00040ab366430, Zm00040ab381850, Zm00040ab382950
2. 2 H2O + CTP => 2 H+ + 2 phosphate + CMP (EC 3.6.1.5)
   enzyme: apyrase, encoded by Zm00040ab016680, Zm00040ab043680, Zm00040ab118940, Zm00040ab119980, Zm00040ab179170, Zm00040ab209120, Zm00040ab233550, Zm00040ab252610, Zm00040ab257460, Zm00040ab308820, Zm00040ab352230, Zm00040ab376550, Zm00040ab416790, Zm00040ab431110, Zm00040ab441600, Zm00040ab459470
3. 2 H2O + UTP => 2 H+ + 2 phosphate + UMP (EC 3.6.1.5)
   enzyme: apyrase, encoded by Zm00040ab016680, Zm00040ab043680, Zm00040ab118940, Zm00040ab119980, Zm00040ab179170, Zm00040ab209120, Zm00040ab233550, Zm00040ab252610, Zm00040ab257460, Zm00040ab308820, Zm00040ab352230, Zm00040ab376550, Zm00040ab416790, Zm00040ab431110, Zm00040ab441600, Zm00040ab459470

Genes (25): Zm00040ab122930, Zm00040ab146920, Zm00040ab168490, Zm00040ab172650, Zm00040ab306580, Zm00040ab315520, Zm00040ab366430, Zm00040ab381850, Zm00040ab382950, Zm00040ab016680, Zm00040ab043680, Zm00040ab118940, Zm00040ab119980, Zm00040ab179170, Zm00040ab209120, Zm00040ab233550, Zm00040ab252610, Zm00040ab257460, Zm00040ab308820, Zm00040ab352230, Zm00040ab376550, Zm00040ab416790, Zm00040ab431110, Zm00040ab441600, Zm00040ab459470

Pathway name: UTP and CTP dephosphorylation II

Identifier: PWY-7177
Synonyms: pyrimidine nucleotides dephosphorylation
Pathway class: UTP and CTP Dephosphorylation
Evidence in the reference record: computational

Summary (from the reference record of this pathway):
The key enzyme of this pathway is apyrase (EC 3.6.1.5, apyrase). Apyrases are active against both di- and triphosphate nucleotides (NDPs and NTPs) and hydrolyze NTPs to nucleotide monophosphates (NMPs) in two distinct successive phosphate-releasing steps, with NDPs as intermediates. They are widely distributed in eukaryotic cells from yeast [PMID 10409709] to mammals [PMID 9556635], but similar enzymes have also been reported in bacteria [PMID 15576788]. They differ from ATPases, which specifically hydrolyze ATP, by hydrolyzing both ATP and ADP (although the relative rates of ATP and ADP hydrolysis differ depending on the species) [PMID 8611638]. Apyrases can be divided into ecto-apyrases, in which the catalytic domain is outside the cell [PMID 7721538], and endo-apyrases, with the catalytic site inside the cell [PMID 8611638]. Ecto-apyrases participate in neurotransmission, blood platelet aggregation, and pressure regulation. Endo-apyrases are involved in protein glycosylation and sugar level control and in regulation of membrane integrity. Apyrases are well studied in lower [PMID 8703025, 10409709, 12686557] and higher eukaryotes [PMID 9364474, 11985621, 15122917, 16752921], and less so in plants [PMID 8579614, 17434987]. They appear to be absent from bacteria and archaea. Apyrases are involved in many functions, and the pathway may be utilized in different capacities depending on specific cases. One case that has been studied involves protein and lipid glycosylation within the Golgi apparatus. NDP-sugars are synthesized in the cytosol and translocated into the Golgi lumen via specific membrane carriers. After transfer of sugar residues to proteins and lipids by galactosyltransferases, the resulting NDPs is likely hydrolyzed by the apyrases to NMPs. In this way, the NDPs, which are highly inhibitory to galactosyltransferases, do not accumulate in the lumen of the Golgi apparatus. The NMPs then exit the Golgi lumen by exchange with new cytosolic NDP-sugars via an anti-porter [PMID 9204706, 10409709].
